AGORA2 Facklamia languida CCUG 37842: Glyoxylate and dicarboxylate metabolism
Organism: Facklamia languida CCUG 37842
4 reactions and 3 genes.

1. Glyoxylate Oxidase (GLXO1)
   glyoxylate + Water + Nicotinamide adenine dinucleotide => 2 proton + Nicotinamide adenine dinucleotide - reduced + oxalate(2-)  (cytosol)
   Genes: HMPREF9708_RS00590

2. Phosphoglycolate Phosphatase (PGLYCP), EC 3.1.3.18
   2-phosphonatoglycolate(3-) + Water => glycolate + hydrogenphosphate  (cytosol)
   Genes: HMPREF9708_RS05315

3. tartronate semialdehyde reductase irreversible (TRSAR)
   2-Hydroxy-3-oxopropanoate + proton + Nicotinamide adenine dinucleotide - reduced => D-glycerate + Nicotinamide adenine dinucleotide  (cytosol)
   Genes: HMPREF9708_RS02015

4. tartronate semialdehyde reductase, NADP (TRSARry), EC 1.1.1.60
   2-Hydroxy-3-oxopropanoate + proton + Nicotinamide adenine dinucleotide phosphate - reduced <=> D-glycerate + Nicotinamide adenine dinucleotide phosphate  (cytosol)
   Genes: HMPREF9708_RS02015

Genes: HMPREF9708_RS00590, HMPREF9708_RS05315, HMPREF9708_RS02015